Nitrotoluene degradation in Frankia symbiont subsp. Datisca glomerata
Subsystem of Path2Models BMID000000141038, a genome-scale metabolic model of Frankia symbiont subsp. Datisca glomerata. It holds 1 reaction and 3 genes.
The model assigns no subsystems; reactions are grouped by the KEGG pathway of their KEGG reaction, so a group may be only a fragment of its pathway. Arrows are two-way because the pipeline did not curate directions.

1. R08034 (MNXR17778_i), EC 1.12.7.2, 1.12.99.6, 1.2.7.1, 1.2.7.4, 1.2.99.2, 2.1.1.245
   2,4-Diamino-6-nitrotoluene <-> 2,4-Diamino-6-hydroxylaminotoluene  (intracellular)
   Genes: FsymDg_1198 or FsymDg_0418 or FsymDg_0419

Genes: FsymDg_1198, FsymDg_0418, FsymDg_0419